Organism: Carica papaya
Source: MapMan bin assignment (PLAZA 5.0)

Genes assigned to this bin (1):
- Cpa.g.sc49.64

MapMan bin: RNA processing > organelle machinery > RNA modification > C-to-U RNA editing > PPR-type RNA editing factor activities > RNA editing factor (MEF12)
Identifier: 16.11.3.3.4.10
Parent bin: RNA processing > organelle machinery > RNA modification > C-to-U RNA editing > PPR-type RNA editing factor activities
